Polyunsaturated fatty acid biosynthesis in Leucopsar rothschildi

Class: Lipid metabolism. Proteins placed by automatic annotation (unreviewed entries).

Other members. Genes: Fads1_0 (LEUROT_R05716, A0A7K8DTE4)
